L-leucine biosynthesis in Terrilactibacillus tamarindi

Class: Amino-acid biosynthesis. Proteins placed by automatic annotation (unreviewed entries).

Sub-pathway: L-leucine from 3-methyl-2-oxobutanoate
Step 1 of 4: 2-isopropylmalate synthase (EC 2.3.3.13). Genes: leuA (GMB86_01710, A0A6N8CLE6)
  3-methyl-2-oxobutanoate + acetyl-CoA + H2O = (2S)-2-isopropylmalate + CoA + H(+) [RHEA:21524]
Step 2 of 4: 3-isopropylmalate dehydratase (EC 4.2.1.33). Genes: leuC (GMB86_01835, A0A6N8CLF7), leuD (GMB86_01830, A0A6N8CNR7)
  (2R,3S)-3-isopropylmalate = (2S)-2-isopropylmalate [RHEA:32287]
Step 3 of 4: 3-isopropylmalate dehydrogenase (EC 1.1.1.85). Genes: leuB (GMB86_01840, A0A6N8CPE5)
  (2R,3S)-3-isopropylmalate + NAD(+) = 4-methyl-2-oxopentanoate + CO2 + NADH [RHEA:32271]
Step 4 of 4: branched-chain-amino-acid transaminase (EC 2.6.1.42). Genes: GMB86_02650 (A0A6N8CP77)
  L-leucine + 2-oxoglutarate = 4-methyl-2-oxopentanoate + L-glutamate [RHEA:18321]
  L-valine + 2-oxoglutarate = 3-methyl-2-oxobutanoate + L-glutamate [RHEA:24813]
  L-isoleucine + 2-oxoglutarate = (S)-3-methyl-2-oxopentanoate + L-glutamate [RHEA:24801]
